phosphatidylcholine biosynthesis III

Organism: Humulus lupulus
Source: HopCyc enzyme list, placed on PMN pathways by enzyme name (computationally predicted pathway/genome database)

Identifier: PWY4FS-3
Pathway class: Phosphatidylcholine Biosynthesis
Evidence in the reference record: experimental
References: PMID 16666464, 16666397, 7998981

Summary (from the reference record of this pathway):
Phosphatidylcholine is one of the major constituents of membrane phospholipids (see superpathway of phospholipid biosynthesis II (plants)). The phosphatidylcholine biosynthetic pathways vary among different organisms. There are at least four alternative routes have been reported in plants. Two additional routes were reported in animals[PMID 438165] and bacteria[PMID 10858449]. 1) The Kennedy pathway (phosphatidylcholine biosynthesis I) depends on choline kinase and on the availability of choline. 2) The second pathway (phosphatidylcholine biosynthesis II) depends on three consecutive N-methylation steps that are carried out on phospho-bases, phosphoethanolamine, phospho-N-methylethanolamine, and phospho-N-dimethylethanolamine. 3) The third pathway (depicted here) depends on an initial N-methylation with phospho-base phosphoethanolamine, and followed by two downstream N-methylations on phosphatidyl-bases, phosphatidyl-N-methylethanolamine and phosphatidyl-N-dimethylethanolamine. In plants, phosphatidyl-N-methylethanolamine is believed to be derived from CDP-methylethanolamine, whereas in animals, it is a direct methylation product from phosphatidylethanolamine[PMID 438165]. 4) The forth pathway (phosphatidylcholine biosynthesis IV) depends on two N-methylations with phospho-base phosphoethanolamine and phospho-N-methylethanolamine, followed by a downstream N-methylation on phosphatidyl-base phosphatidyl-N-dimethylethanolamine. Radio tracer experiments with crude cell extracts suggested such a pathway in soybean and carrot [PMID 16666464].

Steps:
1. S-adenosyl-L-methionine + O-phosphoethanolamine => H+ + S-adenosyl-L-homocysteine + N-methylethanolamine phosphate (EC 2.1.1.103; 2.1.1.103-RXN)
   enzyme: phosphoethanolamine N-methyltransferase, encoded by 000823F.G28, 003401F.G6, 000823F.G30, 008136F.G3, 001644F.G4, 002707F.G9, 001270F.G51, 001270F.G53
2. H+ + N-methylethanolamine phosphate + CTP => CDP-N-methylethanolamine + diphosphate (EC 2.7.7.57; 2.7.7.57-RXN)
   no enzyme is linked to this step in the database
3. CDP-N-methylethanolamine + a 1,2-diacyl-sn-glycerol => a phosphatidyl-N-methylethanolamine + CMP + H+ (EC 2.7.8; RXN4FS-1)
   no enzyme is linked to this step in the database
4. S-adenosyl-L-methionine + a phosphatidyl-N-methylethanolamine => a phosphatidyl-N-dimethylethanolamine + H+ + S-adenosyl-L-homocysteine (EC 2.1.1.71; 2.1.1.71-RXN)
   enzyme: phosphatidyl-N-methylethanolamine N-methyltransferase, encoded by 001263F.G17, 000312F.G46
5. S-adenosyl-L-methionine + a phosphatidyl-N-dimethylethanolamine => a phosphatidylcholine + S-adenosyl-L-homocysteine + H+ (EC 2.1.1.71; RXN4FS-2)
   no enzyme is linked to this step in the database

Genes (10): 000823F.G28, 003401F.G6, 000823F.G30, 008136F.G3, 001644F.G4, 002707F.G9, 001270F.G51, 001270F.G53, 001263F.G17, 000312F.G46
